MapMan bin: Multi-process regulation > Programmed Cell Death (PCD) system > co-suppressor (BAP)
Species: Arabidopsis thaliana
Database: MapMan bin assignment (MapMan store resource 532)
Identifier: 27.2.5
Parent bin: Multi-process regulation > Programmed Cell Death (PCD) system

Genes assigned to this bin (2):
- BAP1 (BON association protein 1)
- BAP2 (BON association protein 2)
